# Efferocytosis - Xenorhabdus hominickii
KEGG pathway xho04148
Organism: Xenorhabdus hominickii (Prokaryotes > Bacteria > Enterobacteria > Xenorhabdus)
Projected from a reference pathway through KEGG orthologs, so not all of it need apply to this organism.
Class: Cellular Processes > Transport and catabolism

Genes
* A9255_02745: arginase [K01476; EC 3.5.3.1]
* A9255_11250: ornithine decarboxylase [K01581; EC 4.1.1.17]
